MapMan bin: Vesicle trafficking > Golgi-ER retrograde trafficking > protein cargo receptor activities
Species: Selaginella moellendorffii
Database: MapMan bin assignment (PLAZA 5.0)
Identifier: 22.2.2
Parent bin: Vesicle trafficking > Golgi-ER retrograde trafficking
Child terms with annotated genes: Vesicle trafficking > Golgi-ER retrograde trafficking > protein cargo receptor activities > cargo receptor (ERV-A) (2); Vesicle trafficking > Golgi-ER retrograde trafficking > protein cargo receptor activities > cargo receptor (ERV-B) (1); Vesicle trafficking > Golgi-ER retrograde trafficking > protein cargo receptor activities > cargo receptor (PDI-C) (1); Vesicle trafficking > Golgi-ER retrograde trafficking > protein cargo receptor activities > K/HDEL-signature cargo receptor (ERD2) (2); Vesicle trafficking > Golgi-ER retrograde trafficking > protein cargo receptor activities > membrane protein cargo receptor (RER1) (2)

Vesicle trafficking > Golgi-ER retrograde trafficking > protein cargo receptor activities > cargo receptor (ERV-A) (2):
SMO171G0016, SMO133G0020

Vesicle trafficking > Golgi-ER retrograde trafficking > protein cargo receptor activities > cargo receptor (ERV-B) (1):
- SMO133G0020

Vesicle trafficking > Golgi-ER retrograde trafficking > protein cargo receptor activities > cargo receptor (PDI-C) (1):
- SMO239G0034

Vesicle trafficking > Golgi-ER retrograde trafficking > protein cargo receptor activities > K/HDEL-signature cargo receptor (ERD2) (2):
- SMO351G0518
- SMO367G0725

Vesicle trafficking > Golgi-ER retrograde trafficking > protein cargo receptor activities > membrane protein cargo receptor (RER1) (2):
SMO361G0129 SMO114G0108
